A KEGG organism pathway
Organism: Paraburkholderia kururiensis (Prokaryotes > Bacteria > Betaproteobacteria > Paraburkholderia)
Derived from the reference map by orthology, which does not show that the pathway is active here.
Only part of this genome's gene assignments is listed here.

[Reaction sequence 1 (genes listed for only part of it)]
1) 5-Phospho-alpha-D-ribose 1-diphosphate + L-Glutamine => 5-Phosphoribosylamine. 5-Phosphoribosylamine + Diphosphate + L-Glutamate <=> L-Glutamine + 5-Phospho-alpha-D-ribose 1-diphosphate + H2O (R01072, EC 2.4.2.14). Catalysed by amidophosphoribosyltransferase: purF (U0042_04540).
2) 5-Phosphoribosylamine => 5'-Phosphoribosylglycinamide. ATP + 5-Phosphoribosylamine + Glycine <=> ADP + Orthophosphate + 5'-Phosphoribosylglycinamide (R04144, EC 6.3.4.13). Catalysed by phosphoribosylamine---glycine ligase: purD (U0042_24075).
3) 5'-Phosphoribosylglycinamide => 5'-Phosphoribosyl-N-formylglycinamide. 10-Formyltetrahydrofolate + 5'-Phosphoribosylglycinamide <=> Tetrahydrofolate + 5'-Phosphoribosyl-N-formylglycinamide (R04325, EC 2.1.2.2). Catalysed by phosphoribosylglycinamide formyltransferase 1: purN (U0042_15640). Alternatively: Formate + ATP + 5'-Phosphoribosylglycinamide <=> ADP + Orthophosphate + 5'-Phosphoribosyl-N-formylglycinamide (R06974, EC 6.3.1.21). Catalysed by phosphoribosylglycinamide formyltransferase 2: purT (U0042_23935).
4) 5'-Phosphoribosyl-N-formylglycinamide => 2-(Formamido)-N1-(5'-phosphoribosyl)acetamidine. ATP + 5'-Phosphoribosyl-N-formylglycinamide + L-Glutamine + H2O <=> ADP + Orthophosphate + 2-(Formamido)-N1-(5'-phosphoribosyl)acetamidine + L-Glutamate (R04463, EC 6.3.5.3). Catalysed by phosphoribosylformylglycinamidine synthase: purL (U0042_10860).
5) 2-(Formamido)-N1-(5'-phosphoribosyl)acetamidine => Aminoimidazole ribotide. ATP + 2-(Formamido)-N1-(5'-phosphoribosyl)acetamidine <=> ADP + Orthophosphate + Aminoimidazole ribotide (R04208, EC 6.3.3.1). Catalysed by phosphoribosylformylglycinamidine cyclo-ligase: purM (U0042_15990).
6) Aminoimidazole ribotide => 5-Carboxyamino-1-(5-phospho-D-ribosyl)imidazole. Reaction R07404.
7) 5-Carboxyamino-1-(5-phospho-D-ribosyl)imidazole <=> 1-(5-Phospho-D-ribosyl)-5-amino-4-imidazolecarboxylate (R07405, EC 5.4.99.18). Catalysed by 5-(carboxyamino)imidazole ribonucleotide mutase: purE (U0042_21730).
8) 1-(5-Phospho-D-ribosyl)-5-amino-4-imidazolecarboxylate <=> 1-(5'-Phosphoribosyl)-5-amino-4-(N-succinocarboxamide)-imidazole. Reaction R04591.
9) 1-(5'-Phosphoribosyl)-5-amino-4-(N-succinocarboxamide)-imidazole <=> 1-(5'-Phosphoribosyl)-5-amino-4-imidazolecarboxamide. 1-(5'-Phosphoribosyl)-5-amino-4-(N-succinocarboxamide)-imidazole <=> Fumarate + 1-(5'-Phosphoribosyl)-5-amino-4-imidazolecarboxamide (R04559, EC 4.3.2.2). Catalysed by adenylosuccinate lyase: purB (U0042_16470).
10) 1-(5'-Phosphoribosyl)-5-amino-4-imidazolecarboxamide => 1-(5'-Phosphoribosyl)-5-formamido-4-imidazolecarboxamide. 10-Formyltetrahydrofolate + 1-(5'-Phosphoribosyl)-5-amino-4-imidazolecarboxamide <=> Tetrahydrofolate + 1-(5'-Phosphoribosyl)-5-formamido-4-imidazolecarboxamide (R04560, EC 2.1.2.3). Catalysed by phosphoribosylaminoimidazolecarboxamide formyltransferase / IMP cyclohydrolase: purH (U0042_16355).
11) 1-(5'-Phosphoribosyl)-5-formamido-4-imidazolecarboxamide <=> IMP. IMP + H2O <=> 1-(5'-Phosphoribosyl)-5-formamido-4-imidazolecarboxamide (R01127, EC 3.5.4.10). Catalysed by phosphoribosylaminoimidazolecarboxamide formyltransferase / IMP cyclohydrolase: purH.

[Reaction sequence 2 (genes listed for only part of it)]
1) Xanthine => Urate. Xanthine + NAD+ + H2O <=> Urate + NADH + H+ (R02103, EC 1.17.1.4). Catalysed by xanthine dehydrogenase YagS FAD-binding subunit: U0042_28920; xanthine dehydrogenase large subunit: xdhB (U0042_22280).
2) Urate => 5-Hydroxyisourate. Reaction R02106 or R09514.
3) 5-Hydroxyisourate => 5-Hydroxy-2-oxo-4-ureido-2,5-dihydro-1H-imidazole-5-carboxylate. 5-Hydroxyisourate + H2O <=> 5-Hydroxy-2-oxo-4-ureido-2,5-dihydro-1H-imidazole-5-carboxylate (R06601, EC 3.5.2.17). Catalysed by 5-hydroxyisourate hydrolase: uraH (U0042_10085).
4) 5-Hydroxy-2-oxo-4-ureido-2,5-dihydro-1H-imidazole-5-carboxylate => (S)-Allantoin. 5-Hydroxy-2-oxo-4-ureido-2,5-dihydro-1H-imidazole-5-carboxylate <=> (S)-Allantoin + CO2 (R06604, EC 4.1.1.97). Catalysed by 2-oxo-4-hydroxy-4-carboxy-5-ureidoimidazoline decarboxylase: uraD (U0042_10065).
5) (S)-Allantoin <=> Allantoate. (S)-Allantoin + H2O <=> Allantoate (R02425, EC 3.5.2.5). Catalysed by allantoinase: puuE (U0042_10060).
6) Allantoate <=> Urea. Allantoate + H2O <=> (S)-Ureidoglycolate + Urea (R02422, EC 3.5.3.4). Catalysed by allantoicase: alc (U0042_10070), alc (U0042_16555).

[Reaction sequence 3 (genes listed for only part of it)]
1) IMP => N6-(1,2-Dicarboxyethyl)-AMP. Reaction R01135.
2) N6-(1,2-Dicarboxyethyl)-AMP => AMP. N6-(1,2-Dicarboxyethyl)-AMP <=> Fumarate + AMP (R01083, EC 4.3.2.2). Catalysed by adenylosuccinate lyase: purB.
3) AMP <=> ADP. ATP + AMP <=> 2 ADP (R00127, EC 2.7.4.3). Catalysed by adenylate kinase: adk (U0042_15835).
4) ADP <=> ATP. ATP + NDP <=> ADP + Nucleoside triphosphate (R00331, EC 2.7.4.6). Catalysed by nucleoside-diphosphate kinase: ndk (U0042_26315).

[Reaction sequence 4 (genes listed for only part of it)]
1) AMP => IMP. Reaction R00181.
2) IMP => Inosine. IMP + H2O <=> Inosine + Orthophosphate (R01126, EC 3.1.3.5). Catalysed by 5'/3'-nucleotidase: surE (U0042_11255).
3) From the substrate of step 1: AMP => Adenosine. AMP + H2O <=> Adenosine + Orthophosphate (R00183, EC 3.1.3.5). Catalysed by 5'/3'-nucleotidase: surE.
4) Adenosine => Inosine. Adenosine + H2O <=> Inosine + Ammonia (R01560, EC 3.5.4.4). Catalysed by purine-nucleoside/S-methyl-5'-thioadenosine phosphorylase / adenosine deaminase: pgeF (U0042_11210).
5) Inosine <=> Hypoxanthine. Inosine + Orthophosphate <=> Hypoxanthine + alpha-D-Ribose 1-phosphate (R01863, EC 2.4.2.1). Catalysed by purine-nucleoside/S-methyl-5'-thioadenosine phosphorylase / adenosine deaminase: pgeF.
6) Hypoxanthine => Xanthine. Hypoxanthine + NAD+ + H2O <=> Xanthine + NADH + H+ (R01768, EC 1.17.1.4). Catalysed by xanthine dehydrogenase YagS FAD-binding subunit: U0042_28920; xanthine dehydrogenase large subunit: xdhB.
7) Xanthine => Urate. Reaction R02103 (U0042_28920, xdhB), as in step 1 of reaction sequence 2.

[Reaction sequence 5]
1) GMP => Guanosine. GMP + H2O <=> Guanosine + Orthophosphate (R01227, EC 3.1.3.5). Catalysed by 5'/3'-nucleotidase: surE.
2) Guanosine <=> Guanine. Guanosine + Orthophosphate <=> Guanine + alpha-D-Ribose 1-phosphate (R02147, EC 2.4.2.1). Catalysed by purine-nucleoside/S-methyl-5'-thioadenosine phosphorylase / adenosine deaminase: pgeF.
3) Guanine => Xanthine. Guanine + H2O <=> Xanthine + Ammonia (R01676, EC 3.5.4.3). Catalysed by guanine deaminase: guaD (U0042_14580).
4) Xanthine => Urate. Reaction R02103 (U0042_28920, xdhB), as in step 1 of reaction sequence 2.

[Reaction sequence 6 (genes listed for only part of it)]
1) IMP => Xanthosine 5'-phosphate. IMP + NAD+ + H2O <=> Xanthosine 5'-phosphate + NADH + H+ (R01130, EC 1.1.1.205). Catalysed by IMP dehydrogenase: guaB (U0042_09310).
2) Xanthosine 5'-phosphate => GMP. Reaction R01230 or R01231.
3) GMP <=> GDP. ATP + GMP <=> ADP + GDP (R00332, EC 2.7.4.8). Catalysed by guanylate kinase: gmk (U0042_14675).
4) GDP <=> GTP. ATP + GDP <=> ADP + GTP (R00330, EC 2.7.4.6). Catalysed by nucleoside-diphosphate kinase: ndk.

[Further reactions]
  AMP => Adenine. AMP + H2O <=> Adenine + D-Ribose 5-phosphate (R00182, EC 3.2.2.4). Catalysed by AMP nucleosidase: U0042_04685.
  dAMP <=> dADP. ATP + dAMP <=> ADP + dADP (R01547, EC 2.7.4.3). Catalysed by adenylate kinase: adk.
  dADP <=> dATP. ATP + dADP <=> ADP + dATP (R01137, EC 2.7.4.6). Catalysed by nucleoside-diphosphate kinase: ndk.
  dAMP <=> Deoxyadenosine. dAMP + H2O <=> Deoxyadenosine + Orthophosphate (R02088, EC 3.1.3.5). Catalysed by 5'/3'-nucleotidase: surE.
  Adenosine <=> Adenine. Adenosine + Orthophosphate <=> Adenine + alpha-D-Ribose 1-phosphate (R01561, EC 2.4.2.1). Catalysed by purine-nucleoside/S-methyl-5'-thioadenosine phosphorylase / adenosine deaminase: pgeF.
  Xanthosine 5'-phosphate => Xanthosine. Xanthosine 5'-phosphate + H2O <=> Xanthosine + Orthophosphate (R02719, EC 3.1.3.5). Catalysed by 5'/3'-nucleotidase: surE.
  Urea => HCO3- + Ammonia. Urea + 2 H2O <=> HCO3- + 2 Ammonia (R13420, EC 3.5.1.5). Catalysed by urease subunit alpha: ureC (U0042_23190); urease subunit gamma: ureA (U0042_23200).
  dGDP <=> dGTP. ATP + dGDP <=> ADP + dGTP (R01857, EC 2.7.4.6). Catalysed by nucleoside-diphosphate kinase: ndk.
  dGTP => dGMP. dGTP + H2O <=> dGMP + Diphosphate (R01855, EC 3.6.1.-). Catalysed by XTP/dITP diphosphohydrolase: rdgB (U0042_14690).
  dGMP <=> Deoxyguanosine. dGMP + H2O <=> Deoxyguanosine + Orthophosphate (R01968, EC 3.1.3.5). Catalysed by 5'/3'-nucleotidase: surE.
  dGMP <=> dGDP. ATP + dGMP <=> ADP + dGDP (R02090, EC 2.7.4.8). Catalysed by guanylate kinase: gmk.
  N6-Succino-2-amino-2'-deoxyadenylate => dZMP. N6-Succino-2-amino-2'-deoxyadenylate <=> dZMP + Fumarate (R12851, EC 4.3.2.2). Catalysed by adenylosuccinate lyase: purB.
  dZMP => dZDP. dZMP + ATP <=> dZDP + ADP (R12852, EC 2.7.4.8). Catalysed by guanylate kinase: gmk.
  dZDP => dZTP. dZDP + ATP <=> dZTP + ADP (R12853, EC 2.7.4.6). Catalysed by nucleoside-diphosphate kinase: ndk.
  Guanosine 3'-diphosphate 5'-triphosphate <=> Guanosine 3',5'-bis(diphosphate). Guanosine 3'-diphosphate 5'-triphosphate + H2O <=> Guanosine 3',5'-bis(diphosphate) + Orthophosphate (R03409, EC 3.6.1.11, 3.6.1.40). Catalysed by exopolyphosphatase / guanosine-5'-triphosphate,3'-diphosphate pyrophosphatase: ppx (U0042_13675).
  IDP <=> ITP. ATP + IDP <=> ADP + ITP (R00722, EC 2.7.4.6). Catalysed by nucleoside-diphosphate kinase: ndk.
  ITP => IMP. ITP + H2O <=> IMP + Diphosphate (R00720, EC 3.6.1.66). Catalysed by XTP/dITP diphosphohydrolase: rdgB.
  XTP => Xanthosine 5'-phosphate. XTP + H2O <=> Xanthosine 5'-phosphate + Diphosphate (R02720, EC 3.6.1.66). Catalysed by XTP/dITP diphosphohydrolase: rdgB.
  dIDP <=> dITP. ATP + dIDP <=> ADP + dITP (R03530, EC 2.7.4.6). Catalysed by nucleoside-diphosphate kinase: ndk.
  dITP => 2'-Deoxyinosine 5'-phosphate. dITP + H2O <=> 2'-Deoxyinosine 5'-phosphate + Diphosphate (R03531, EC 3.6.1.66). Catalysed by XTP/dITP diphosphohydrolase: rdgB.
  3'-AMP => Adenosine. 3'-AMP + H2O <=> Adenosine + Orthophosphate (R01562, EC 3.1.3.6). Catalysed by 5'/3'-nucleotidase: surE.
  Guanosine 3'-phosphate => Guanosine. Guanosine 3'-phosphate + H2O <=> Guanosine + Orthophosphate (R02148, EC 3.1.3.6). Catalysed by 5'/3'-nucleotidase: surE.
  Sulfate => Adenylyl sulfate. ATP + Sulfate <=> Diphosphate + Adenylyl sulfate (R00529, EC 2.7.7.4). Catalysed by sulfate adenylyltransferase subunit 1: U0042_23285; sulfate adenylyltransferase subunit 2: cysD (U0042_23280).
  Adenylyl sulfate => 3'-Phosphoadenylyl sulfate. ATP + Adenylyl sulfate <=> ADP + 3'-Phosphoadenylyl sulfate (R00509, EC 2.7.1.25). Catalysed by adenylylsulfate kinase: cysC (U0042_09890), cysC (U0042_22670).

Name of this pathway: Purine metabolism - Paraburkholderia kururiensis
KEGG pathway phun00230
Class: Metabolism > Nucleotide metabolism

[Modules complete in this genome]
  De novo purine biosynthesis, PRPP + glutamine => IMP (M00048)
  Adenine ribonucleotide biosynthesis, IMP => ADP,ATP (M00049)
  Purine degradation, xanthine => urea (M00546)
